Organism: Physcomitrium patens
Source: MapMan bin assignment (PLAZA 5.0)

Genes assigned to this bin (1):
- Pp3c2_9530

MapMan bin: Cell cycle organisation > mitosis and meiosis > meiotic recombination > meiotic crossover > class I interference-sensitive crossover pathway > MSH4-MSH5 Holliday junction stabilizing heterodimer > component MSH5
Identifier: 13.3.5.5.1.2.2
Parent bin: Cell cycle organisation > mitosis and meiosis > meiotic recombination > meiotic crossover > class I interference-sensitive crossover pathway > MSH4-MSH5 Holliday junction stabilizing heterodimer
